Purine nucleoside salvage in Nocardia macrotermitis

Class: Purine metabolism. Proteins placed by automatic annotation (unreviewed entries).

Member: purine-nucleoside phosphorylase (EC 2.4.2.1). Genes: punA (NRB20_64690, A0A7K0DCU1)
  a purine 2'-deoxy-D-ribonucleoside + phosphate = a purine nucleobase + 2-deoxy-alpha-D-ribose 1-phosphate [RHEA:36431]
